A KEGG organism pathway
Organism: Pestalotiopsis fici (Eukaryotes > Fungi > Ascomycetes > Sordariomycetes)
Derived from the reference map by orthology, which does not show that the pathway is active here.

Reaction sequence 1:
1. Glycine => 5-Aminolevulinate. Succinyl-CoA + Glycine <=> 5-Aminolevulinate + CoA + CO2 (R00830, EC 2.3.1.37). Catalysed by 5-aminolevulinate synthase: PFICI_02734.
2. 5-Aminolevulinate => Porphobilinogen. 2 5-Aminolevulinate <=> Porphobilinogen + 2 H2O (R00036, EC 4.2.1.24). Catalysed by porphobilinogen synthase: PFICI_06584.
3. Porphobilinogen => Hydroxymethylbilane. 4 Porphobilinogen + H2O <=> Hydroxymethylbilane + 4 Ammonia (R00084, EC 2.5.1.61). Catalysed by hydroxymethylbilane synthase: PFICI_04196.
4. Hydroxymethylbilane => Uroporphyrinogen III. Hydroxymethylbilane <=> Uroporphyrinogen III + H2O (R03165, EC 4.2.1.75). Catalysed by uroporphyrinogen-III synthase: PFICI_03548.
5. Uroporphyrinogen III => Coproporphyrinogen III. Uroporphyrinogen III <=> Coproporphyrinogen III + 4 CO2 (R03197, EC 4.1.1.37). Catalysed by uroporphyrinogen decarboxylase: PFICI_01873.
6. Coproporphyrinogen III => Protoporphyrinogen IX. Coproporphyrinogen III + Oxygen <=> Protoporphyrinogen IX + 2 CO2 + 2 H2O (R03220, EC 1.3.3.3). Catalysed by coproporphyrinogen III oxidase: PFICI_03702, PFICI_09067.
7. Protoporphyrinogen IX => Protoporphyrin. Protoporphyrinogen IX + 3 Oxygen <=> Protoporphyrin + 3 Hydrogen peroxide (R03222, EC 1.3.3.4). Catalysed by protoporphyrinogen/coproporphyrinogen III oxidase: PFICI_00039, PFICI_14422.
8. Protoporphyrin => Heme. Protoporphyrin + Fe2+ <=> Heme + 2 H+ (R00310, EC 4.98.1.1). Catalysed by protoporphyrin/coproporphyrin ferrochelatase: PFICI_04678.

Reaction sequence 2 (genes listed for only part of it):
1. L-Glutamate => L-Glutamyl-tRNA(Glu). tRNA(Glu) + L-Glutamate + ATP <=> L-Glutamyl-tRNA(Glu) + Diphosphate + AMP (R05578, EC 6.1.1.17). Catalysed by glutamyl-tRNA synthetase: PFICI_11611, PFICI_12632.
2. L-Glutamyl-tRNA(Glu) => (S)-4-Amino-5-oxopentanoate. Reaction R04109. No gene is listed for this step.
3. (S)-4-Amino-5-oxopentanoate => 5-Aminolevulinate. 5-Aminolevulinate <=> (S)-4-Amino-5-oxopentanoate (R02272, EC 5.4.3.8). Catalysed by glutamate-1-semialdehyde 2,1-aminomutase: PFICI_00718.
4. 5-Aminolevulinate => Porphobilinogen. Reaction R00036 (PFICI_06584), as in step 2 of reaction sequence 1.
5. Porphobilinogen => Hydroxymethylbilane. Reaction R00084 (PFICI_04196), as in step 3 of reaction sequence 1.
6. Hydroxymethylbilane => Uroporphyrinogen III. Reaction R03165 (PFICI_03548), as in step 4 of reaction sequence 1.
7. Uroporphyrinogen III => Coproporphyrinogen III. Reaction R03197 (PFICI_01873), as in step 5 of reaction sequence 1.
8. Coproporphyrinogen III => Protoporphyrinogen IX. Reaction R03220 (PFICI_03702, PFICI_09067), as in step 6 of reaction sequence 1.
9. Protoporphyrinogen IX => Protoporphyrin. Reaction R03222 (PFICI_00039, PFICI_14422), as in step 7 of reaction sequence 1.
10. Protoporphyrin => Heme. Reaction R00310 (PFICI_04678), as in step 8 of reaction sequence 1.

Reaction sequence 3 (genes listed for only part of it):
1. L-Glutamyl-tRNA(Glu) => (S)-4-Amino-5-oxopentanoate. Reaction R04109. No gene is listed for this step.
2. (S)-4-Amino-5-oxopentanoate => 5-Aminolevulinate. Reaction R02272 (PFICI_00718), as in step 3 of reaction sequence 2.
3. 5-Aminolevulinate => Porphobilinogen. Reaction R00036 (PFICI_06584), as in step 2 of reaction sequence 1.
4. Porphobilinogen => Hydroxymethylbilane. Reaction R00084 (PFICI_04196), as in step 3 of reaction sequence 1.
5. Hydroxymethylbilane => Uroporphyrinogen III. Reaction R03165 (PFICI_03548), as in step 4 of reaction sequence 1.
6. Uroporphyrinogen III => Precorrin 2. 2 S-Adenosyl-L-methionine + Uroporphyrinogen III <=> 2 S-Adenosyl-L-homocysteine + Precorrin 2 (R03194, EC 2.1.1.107). Catalysed by uroporphyrin-III C-methyltransferase: PFICI_13777.
7. Precorrin 2 => Sirohydrochlorin. Precorrin 2 + NAD+ <=> Sirohydrochlorin + NADH + H+ (R03947, EC 1.3.1.76). Catalysed by precorrin-2 dehydrogenase / sirohydrochlorin ferrochelatase: PFICI_05244.
8. Sirohydrochlorin => Siroheme. Siroheme + 2 H+ <=> Fe2+ + Sirohydrochlorin (R02864, EC 4.99.1.4). Catalysed by precorrin-2 dehydrogenase / sirohydrochlorin ferrochelatase: PFICI_05244.

Reaction sequence 4 (genes listed for only part of it):
1. L-Glutamyl-tRNA(Glu) => (S)-4-Amino-5-oxopentanoate. Reaction R04109. No gene is listed for this step.
2. (S)-4-Amino-5-oxopentanoate => 5-Aminolevulinate. Reaction R02272 (PFICI_00718), as in step 3 of reaction sequence 2.
3. 5-Aminolevulinate => Porphobilinogen. Reaction R00036 (PFICI_06584), as in step 2 of reaction sequence 1.
4. Porphobilinogen => Hydroxymethylbilane. Reaction R00084 (PFICI_04196), as in step 3 of reaction sequence 1.
5. Hydroxymethylbilane => Uroporphyrinogen III. Reaction R03165 (PFICI_03548), as in step 4 of reaction sequence 1.
6. Uroporphyrinogen III => Coproporphyrinogen III. Reaction R03197 (PFICI_01873), as in step 5 of reaction sequence 1.
7. Coproporphyrinogen III => Coproporphyrin III. Coproporphyrinogen III + 3 Oxygen <=> Coproporphyrin III + 3 Hydrogen peroxide (R04178, EC 1.3.3.15). Catalysed by protoporphyrinogen/coproporphyrinogen III oxidase: PFICI_00039, PFICI_14422.
8. Coproporphyrin III => Fe-coproporphyrin III. Fe-coproporphyrin III + 2 H+ <=> Coproporphyrin III + Fe2+ (R11329, EC 4.99.1.9). Catalysed by protoporphyrin/coproporphyrin ferrochelatase: PFICI_04678.
9. Fe-coproporphyrin III => Heme. Reaction R11522. No gene is listed for this step.

Further reactions:
* Uroporphyrinogen I => Coproporphyrinogen I. Uroporphyrinogen I <=> Coproporphyrinogen I + 4 CO2 (R04972, EC 4.1.1.37). Catalysed by uroporphyrinogen decarboxylase: PFICI_01873.
* Fe2+ => Fe3+. Oxygen + 4 Fe2+ + 4 H+ <=> 4 Fe3+ + 2 H2O (R00078, EC 1.16.3.1). Catalysed by frataxin: PFICI_09254.
* Bilirubin beta-diglucuronide => D-Urobilinogen. Bilirubin beta-diglucuronide + 2 H2O + 3 Reduced acceptor <=> D-Urobilinogen + 2 D-Glucuronate + 3 Acceptor (R04979, EC 3.2.1.31). Catalysed by beta-glucuronidase: PFICI_13445.
* Bilirubin => Biliverdin. 2 Bilirubin + Oxygen <=> 2 Biliverdin + 2 H2O (R02394, EC 1.3.3.5). Catalysed by bilirubin oxidase: PFICI_11472, PFICI_12852.
* Heme => Cytochrome c. Cytochrome c <=> Apocytochrome c + Heme (R02480, EC 4.4.1.17). Catalysed by cytochrome c heme-lyase: PFICI_08662, PFICI_09985.
* Heme => Heme O. Heme + H2O + trans,trans-Farnesyl diphosphate <=> Heme O + Diphosphate (R07411, EC 2.5.1.141). Catalysed by heme o synthase: PFICI_15066.
* Heme O => Heme A. Heme O + H2O + 2 Acceptor <=> Heme A + 2 Reduced acceptor (R07412, EC 1.17.99.9). Catalysed by heme a synthase: PFICI_10421.

The pathway described above: Porphyrin metabolism - Pestalotiopsis fici
KEGG pathway pfy00860
Class: Metabolism > Metabolism of cofactors and vitamins

Porphyrins are a group of chemical compounds with the backbone ring structure consisting of four linked pyrrole units. Metal complexes of porphyrins, as well as those of corrinoids with the one-carbon shorter ring structure, play important biological roles. They include iron-containing heme, magnesium-containing chlorophyll, nickel-containing coenzyme F430 and cobalt-containing cobamide (such as vitamin B12 coenzyme) as shown in this map.

Modules complete in this genome:
* Heme biosynthesis, animals and fungi, glycine => heme (M00868)
